Organism: Chlamydomonas reinhardtii
Source: MapMan bin assignment (MapMan 3, JGI v5.5)

Genes assigned to this bin (23):
CHLRE_07g335200v5, CHLRE_06g263400v5, CHLRE_12g519180v5, CHLRE_16g691000v5, CHLRE_06g263050v5, CHLRE_12g516200v5, Cre-1.g2716979, CHLRE_06g259150v5, CHLRE_16g690991v5, CHLRE_06g259300v5, CHLRE_17g737250v5, CHLRE_09g408250v5, CHLRE_03g159650v5, CHLRE_06g259200v5, CHLRE_01g006150v5, CHLRE_10g435500v5, CHLRE_13g565750v5, CHLRE_06g273800v5, CHLRE_06g263450v5, CHLRE_13g606000v5, CHLRE_11g467553v5, CHLRE_12g498600v5, CHLRE_02g076250v5

Further genes annotated to more specific terms (1):
- CHLRE_01g018950v5 (uncharacterized protein)

MapMan bin: protein > synthesis > elongation
Identifier: 29.2.4
Parent bin: protein > synthesis
Child terms with annotated genes: protein > synthesis > elongation > deoxyhypusine synthase;protein (1)
